# Carbohydrate metabolism > oxidative pentose phosphate pathway > oxidative phase > 6-phosphogluconolactonase

Organism: Allium sativum
Source: MapMan bin assignment (PLAZA 5.0)

Genes assigned to this bin (8):
- Asa0G03271
- Asa2G02148
- Asa2G02149
- Asa2G02986
- Asa4G01517
- Asa5G03597
- Asa6G02172
- Asa8G00231

Identifier: 3.9.1.2
Parent bin: Carbohydrate metabolism > oxidative pentose phosphate pathway > oxidative phase
